Pyruvate fermentation to lactate in Ascochyta rabiei

Class: Fermentation. Proteins placed by automatic annotation (unreviewed entries).

Sub-pathway: (S)-lactate from pyruvate
Step 1 of 1: L-lactate dehydrogenase (EC 1.1.1.27). Genes: ST47_g8132 (A0A162ZN80), ST47_g5812 (A0A163DC39)
  (S)-lactate + NAD(+) = pyruvate + NADH + H(+) [RHEA:23444]
